Phosphatidylglycerol biosynthesis in Aspergillus taichungensis

Class: Phospholipid metabolism. Proteins placed by automatic annotation (unreviewed entries).

Sub-pathway: phosphatidylglycerol from CDP-diacylglycerol
Step 1 of 2: CDP-diacylglycerol--glycerol-3-phosphate 1-phosphatidyltransferase (EC 2.7.8.5). Genes: BDW42DRAFT_193277 (A0A2J5HX82)
  a CDP-1,2-diacyl-sn-glycerol + sn-glycerol 3-phosphate = a 1,2-diacyl-sn-glycero-3-phospho-(1'-sn-glycero-3'-phosphate) + CMP + H(+) [RHEA:12593]
